Organism: Candidatus Chryseobacterium massiliense. Proteins placed by automatic annotation (unreviewed entries).

Sub-pathway: S-adenosyl-L-methionine from L-methionine
Step 1 of 1: methionine adenosyltransferase (EC 2.5.1.6). Genes: metK (DRF68_03475, A0A3D9BFU8)
  L-methionine + ATP + H2O = S-adenosyl-L-methionine + phosphate + diphosphate [RHEA:21080]

Pathway: S-adenosyl-L-methionine biosynthesis (amino-acid biosynthesis) in Candidatus Chryseobacterium massiliense.
